# Protein biosynthesis > translation elongation > eEF1 aminoacyl-tRNA binding factor activity

Organism: Pisum sativum
Source: MapMan bin assignment (PLAZA 5.0)

Protein biosynthesis > translation elongation > eEF1 aminoacyl-tRNA binding factor activity > aminoacyl-tRNA binding factor (eEF1A) (9):
Psat0s3458g0040, Psat1g082560, Psat1g082600, Psat6g182960, Psat6g184960, Psat6g200800, Psat7g246880, Psat7g247040, Psat7g250560

Protein biosynthesis > translation elongation > eEF1 aminoacyl-tRNA binding factor activity > eEF1B eEF1A-GDP-recycling complex (5):
Psat0s1231g0040, Psat0s2826g0040, Psat1g223000, Psat4g000840, Psat7g241360

Identifier: 17.5.1
Parent bin: Protein biosynthesis > translation elongation
Child terms with annotated genes: Protein biosynthesis > translation elongation > eEF1 aminoacyl-tRNA binding factor activity > aminoacyl-tRNA binding factor (eEF1A) (9); Protein biosynthesis > translation elongation > eEF1 aminoacyl-tRNA binding factor activity > eEF1B eEF1A-GDP-recycling complex (5)
